Cellular respiration > tricarboxylic acid cycle > succinate dehydrogenase complex > components > component SDH6
Chenopodium quinoa, MapMan bin assignment (PLAZA 5.0)

Identifier: 2.3.6.1.6
Parent bin: Cellular respiration > tricarboxylic acid cycle > succinate dehydrogenase complex > components

Genes assigned to this bin (2):
- AUR62020205
- LOC110688188 (succinate dehydrogenase subunit 6, mitochondrial-like)
